DTTP biosynthesis in Thiothrix eikelboomii

Class: Pyrimidine metabolism. Proteins placed by automatic annotation (unreviewed entries).

Member: thymidylate synthase (EC 2.1.1.45). Genes: thyA (SAMN02745130_01241, A0A1T4W888)
  dUMP + (6R)-5,10-methylene-5,6,7,8-tetrahydrofolate = 7,8-dihydrofolate + dTMP [RHEA:12104]
